# Aminoacyl-tRNA biosynthesis - Candidatus Chlorohelix allophototropha
KEGG pathway call00970
Organism: Candidatus Chlorohelix allophototropha (Prokaryotes > Bacteria > Chloroflexota > Chlorohelix)
Derived from the reference map by orthology, which does not show that the pathway is active here.
Class: Genetic Information Processing > Translation

Reactions:
L-Asparaginyl-tRNA(Asn) => L-Aspartyl-tRNA(Asn). L-Asparaginyl-tRNA(Asn) + L-Glutamate + Orthophosphate + ADP <=> L-Aspartyl-tRNA(Asn) + L-Glutamine + ATP + H2O (R04212, EC 6.3.5.6). Catalysed by aspartyl-tRNA(Asn)/glutamyl-tRNA(Gln) amidotransferase subunit A: gatA (OZ401_003882); aspartyl-tRNA(Asn)/glutamyl-tRNA(Gln) amidotransferase subunit B: gatB (OZ401_001480); aspartyl-tRNA(Asn)/glutamyl-tRNA(Gln) amidotransferase subunit C: gatC (OZ401_003883).
Glutaminyl-tRNA => L-Glutamyl-tRNA(Gln). Glutaminyl-tRNA + L-Glutamate + Orthophosphate + ADP <=> L-Glutamyl-tRNA(Gln) + L-Glutamine + ATP + H2O (R03905, EC 6.3.5.7). Catalysed by aspartyl-tRNA(Asn)/glutamyl-tRNA(Gln) amidotransferase subunit A: gatA; aspartyl-tRNA(Asn)/glutamyl-tRNA(Gln) amidotransferase subunit B: gatB; aspartyl-tRNA(Asn)/glutamyl-tRNA(Gln) amidotransferase subunit C: gatC.
L-Glutamate => L-Glutamyl-tRNA(Glu). tRNA(Glu) + L-Glutamate + ATP <=> L-Glutamyl-tRNA(Glu) + Diphosphate + AMP (R05578, EC 6.1.1.17). Catalysed by glutamyl-tRNA synthetase: gltX (OZ401_000357).

Other genes on the map:
OZ401_000229: tRNA-Ala [K14218]
OZ401_004493: tRNA-Ala [K14218]
OZ401_004579: tRNA-Ala [K14218]
OZ401_000941: tRNA-Arg [K14219]
OZ401_002429: tRNA-Arg [K14219]
OZ401_002465: tRNA-Arg [K14219]
OZ401_002534: tRNA-Arg [K14219]
OZ401_003687: tRNA-Arg [K14219]
OZ401_001383: tRNA-Asn [K14220]
OZ401_001912: tRNA-Asp [K14221]
OZ401_004709: tRNA-Cys [K14222]
OZ401_002258: tRNA-Gln [K14223]
OZ401_003964: tRNA-Gln [K14223]
OZ401_002421: tRNA-Glu [K14224]
OZ401_004705: tRNA-Glu [K14224]
OZ401_000617: tRNA-Gly [K14225]
OZ401_001839: tRNA-Gly [K14225]
OZ401_002442: tRNA-Gly [K14225]
OZ401_002256: tRNA-His [K14226]
OZ401_004708: tRNA-Ile [K14227]
OZ401_000519: tRNA-Leu [K14228]
OZ401_001167: tRNA-Leu [K14228]
OZ401_003701: tRNA-Leu [K14228]
OZ401_004706: tRNA-Leu [K14228]
OZ401_004707: tRNA-Leu [K14228]
OZ401_001663: tRNA-Lys [K14229]
OZ401_002217: tRNA-Lys [K14229]
OZ401_002853: tRNA-Met [K14230]
OZ401_003565: tRNA-Ile [K14230]
OZ401_004712: tRNA-Met [K14230]
OZ401_004713: tRNA-Met [K14230]
OZ401_000495: tRNA-Phe [K14231]
OZ401_000419: tRNA-Pro [K14232]
OZ401_002806: tRNA-Pro [K14232]
OZ401_002864: tRNA-Pro [K14232]
OZ401_000939: tRNA-Ser [K14233]
OZ401_000940: tRNA-Ser [K14233]
OZ401_004266: tRNA-Ser [K14233]
OZ401_004267: tRNA-Ser [K14233]
OZ401_000374: tRNA-Thr [K14234]
OZ401_001386: tRNA-Thr [K14234]
OZ401_001388: tRNA-Thr [K14234]
OZ401_003702: tRNA-Thr [K14234]
OZ401_004710: tRNA-Trp [K14235]
OZ401_001387: tRNA-Tyr [K14236]
OZ401_002482: tRNA-Val [K14237]
OZ401_003339: tRNA-Val [K14237]
OZ401_004711: tRNA-Val [K14237]
